EMBL GEMs Hyphomonas beringensis 25B14 1: Fructose and mannose metabolism
Organism: Hyphomonas beringensis 25B14 1
3 reactions and 2 genes.
The model file names no subsystems; reactions are grouped by the subsystem or pathway that their identifiers have in BiGG, VMH, KEGG or MetaCyc, so a group may be only a fragment of its pathway.

- D-Fructose 1-phosphate ⇌ Dihydroxyacetone phosphate + D-Glyceraldehyde in the cytosol. D Fructose 1 phosphate D glyceraldehyde 3 phosphate lyase (EC 4.1.2.13), no gene assigned.
- GTP + H+ + D-Mannose 1-phosphate → GDP-D-mannose + Diphosphate in the cytosol. Mannose 1 phosphate guanylyltransferase (EC 2.7.7.13), encoded by WP_034790020.1.
- NAD+ + D-Sorbitol → D-Fructose + H+ + NADH in the cytosol. D sorbitol dehydrogenase  D fructose producing (EC 1.1.1.15), encoded by WP_034792777.1.

Genes: WP_034790020.1, WP_034792777.1